Other Amino Acid Metabolism in Maritimibacter alkaliphilus HTCC2654
Subsystem of EMBL GEMs Maritimibacter alkaliphilus HTCC2654, a genome-scale metabolic model of Maritimibacter alkaliphilus HTCC2654. It holds 3 reactions and 2 genes.
The model file names no subsystems; reactions are grouped by the subsystem or pathway that their identifiers have in BiGG, VMH, KEGG or MetaCyc, so a group may be only a fragment of its pathway.

- Choline + Nicotinamide adenine dinucleotide → Betaine aldehyde + H+ + Nicotinamide adenine dinucleotide - reduced in the cytosol. Choline dehydrogenase (EC 1.1.1.1), encoded by WP_008330599.1.
- D-Alanine + H2O + O2 → Hydrogen peroxide + Ammonium + Pyruvate in the cytosol. D amino acid oxidase (EC 1.4.3.3), encoded by WP_008333419.1.
- L-Alanine + Reduced glutathione → Cys-Gly + 5 L Glutamyl L alanine in the cytosol. G glutamyltransferase (EC 2.3.2.2), no gene assigned.